L-methionine biosynthesis via de novo pathway in Bullifex porci

Class: Amino-acid biosynthesis. Proteins placed by automatic annotation (unreviewed entries).

Sub-pathway: L-homoserine from L-aspartate
Step 1 of 3: aspartate kinase (EC 2.7.2.4). Genes: FYJ80_06500 (A0A7X2PCK6)
  L-aspartate + ATP = 4-phospho-L-aspartate + ADP [RHEA:23776]
Step 1 of 3: aspartate kinase (EC 2.7.2.4); homoserine dehydrogenase (EC 1.1.1.3). Genes: thrA (FYJ80_07775, A0A7X2PD65)
  L-aspartate + ATP = 4-phospho-L-aspartate + ADP [RHEA:23776]
  L-homoserine + NAD(+) = L-aspartate 4-semialdehyde + NADH + H(+) [RHEA:15757]
  L-homoserine + NADP(+) = L-aspartate 4-semialdehyde + NADPH + H(+) [RHEA:15761]
